Pathway: Oxidative phosphorylation - Nakamurella sp. PAMC28650
KEGG pathway naka00190
Organism: Nakamurella sp. PAMC28650 (Prokaryotes > Bacteria > Actinomycetota > Nakamurella)
The steps and any description are KEGG's general ones. This genome's genes are matched to them by orthology.
Class: Metabolism > Energy metabolism

## Reactions
* Succinate + Quinone => Fumarate + Hydroquinone. Quinone + Succinate <=> Hydroquinone + Fumarate (R02164, EC 1.3.5.1). Catalysed by succinate dehydrogenase flavoprotein subunit: H7F38_10725, H7F38_13520; succinate dehydrogenase iron-sulfur subunit: H7F38_10720, H7F38_13525; succinate dehydrogenase cytochrome b subunit: sdhC (H7F38_10735); succinate dehydrogenase membrane anchor subunit: H7F38_10730.
* Ubiquinone + NADH + H+ => Ubiquinol + NAD+. Ubiquinone + NADH + H+ + 4 H+ <=> Ubiquinol + NAD+ + 4 H+ (R11945, EC 7.1.1.2). Catalysed by NADH-quinone oxidoreductase subunit A: H7F38_09260; NADH-quinone oxidoreductase subunit B: H7F38_09265; NADH-quinone oxidoreductase subunit C: H7F38_09270; NADH-quinone oxidoreductase subunit D: H7F38_09275; NADH-quinone oxidoreductase subunit E: H7F38_09280; NADH-quinone oxidoreductase subunit F: nuoF (H7F38_09285); NADH-quinone oxidoreductase subunit G: H7F38_09290; NADH-quinone oxidoreductase subunit H: nuoH (H7F38_09295); NADH-quinone oxidoreductase subunit J: H7F38_09305; NADH-quinone oxidoreductase subunit K: nuoK (H7F38_09310); NADH-quinone oxidoreductase subunit L: nuoL (H7F38_09315); NADH-quinone oxidoreductase subunit M: H7F38_09320; NADH-quinone oxidoreductase subunit N: nuoN (H7F38_09325).

## Other genes on the map
* H7F38_17300: NAD(P)/FAD-dependent oxidoreductase [K03885; EC 1.6.5.9]
* H7F38_15185: Rieske 2Fe-2S domain-containing protein [K03890; EC 7.1.1.8]
* H7F38_15180: cytochrome bc complex cytochrome b subunit [K03891; EC 7.1.1.8]
* H7F38_15190: c-type cytochrome [K03889; EC 7.1.1.8]
* H7F38_17530: protoheme IX farnesyltransferase [K02257; EC 2.5.1.141]
* H7F38_15160: cytochrome c oxidase subunit 4 [K27109; EC 7.1.1.9]
* H7F38_15195: heme-copper oxidase subunit III [K02276; EC 7.1.1.9]
* ctaD (H7F38_20745): cytochrome c oxidase subunit I [K02274; EC 7.1.1.9]
* H7F38_15155: cytochrome c oxidase subunit II [K02275; EC 7.1.1.9]
* H7F38_17520: heme A synthase [K02259; EC 1.17.99.9]
* H7F38_13035: cytochrome ubiquinol oxidase subunit I [K00425; EC 7.1.1.7]
* cydB (H7F38_13040): cytochrome d ubiquinol oxidase subunit II [K00426; EC 7.1.1.7]
* H7F38_18325: F0F1 ATP synthase subunit alpha [K02111; EC 7.1.2.2, 7.2.2.1]
* atpD (H7F38_18315): F0F1 ATP synthase subunit beta [K02112; EC 7.1.2.2, 7.2.2.1]
* H7F38_18320: F0F1 ATP synthase subunit gamma [K02115]
* H7F38_18330: F0F1 ATP synthase subunit delta [K02113]
* H7F38_18310: F0F1 ATP synthase subunit epsilon [K02114]
* atpB (H7F38_18345): F0F1 ATP synthase subunit A [K02108]
* H7F38_18335: F0F1 ATP synthase subunit B [K02109]
* atpE (H7F38_18340): ATP synthase F0 subunit C [K02110]
* H7F38_08900: inorganic diphosphatase [K01507; EC 3.6.1.1]
* H7F38_21615: RNA degradosome polyphosphate kinase [K00937; EC 2.7.4.1]
* ppk2 (H7F38_19080): polyphosphate kinase 2 [K22468; EC 2.7.4.34]

## Compounds on the reference map, across all species
H2O; ATP; NAD+; NADH; Oxygen; ADP; Orthophosphate; Diphosphate; Succinate; H+; Fumarate; Triphosphate

## Modules complete in this genome
* Succinate dehydrogenase, prokaryotes (M00149)
* Cytochrome bc1 complex respiratory unit (M00151)
* Cytochrome c oxidase, prokaryotes (M00155)
* F-type ATPase, prokaryotes and chloroplasts (M00157)
